Organism: Triticum dicoccoides
Source: MapMan bin assignment (PLAZA 5.0)

E4 multiubiquitination enzyme (3):
TRIDC1BG011280, TRIDC7AG066900, TRIDC7BG060270

Adaptor (3):
- LOC119301361 (uncharacterized LOC119301361)
- LOC119354763 (phospholipase A-2-activating protein-like)
- LOC119363858 (phospholipase A-2-activating protein-like)

Deubiquinating protease (2):
- TRIDC7BG025610
- LOC119330489 (OVARIAN TUMOR DOMAIN-containing deubiquitinating enzyme 1-like)

Deglycosylating peptide:N-glycanase (2):
LOC119363582, TRIDC2AG030560

MapMan bin: Protein homeostasis > ubiquitin-proteasome system > membrane-associated protein degradation > ER-associated protein degradation (ERAD) > substrate processing
Identifier: 19.2.4.2.3
Parent bin: Protein homeostasis > ubiquitin-proteasome system > membrane-associated protein degradation > ER-associated protein degradation (ERAD)
Child terms with annotated genes: Protein homeostasis > ubiquitin-proteasome system > membrane-associated protein degradation > ER-associated protein degradation (ERAD) > substrate processing > E4 multiubiquitination enzyme (UFD2) (3); Protein homeostasis > ubiquitin-proteasome system > membrane-associated protein degradation > ER-associated protein degradation (ERAD) > substrate processing > ubiquitin-binding adaptor (UFD3) (3); Protein homeostasis > ubiquitin-proteasome system > membrane-associated protein degradation > ER-associated protein degradation (ERAD) > substrate processing > deubiquinating protease (OTU1) (2); Protein homeostasis > ubiquitin-proteasome system > membrane-associated protein degradation > ER-associated protein degradation (ERAD) > substrate processing > deglycosylating peptide:N-glycanase (PNG1) (2)
